Biosynthesis of various siderophores - Kosakonia radicincitans
KEGG pathway krd00975
Organism: Kosakonia radicincitans (Prokaryotes > Bacteria > Enterobacteria > Kosakonia)
Derived from the reference map by orthology, which does not show that the pathway is active here.
Class: Metabolism > Biosynthesis of other secondary metabolites

Reactions
- Links L-Aspartate 4-semialdehyde and L-2,4-Diaminobutanoate. L-Glutamate + L-Aspartate 4-semialdehyde <=> 2-Oxoglutarate + L-2,4-Diaminobutanoate (R06977, EC 2.6.1.76). Catalysed by diaminobutyrate-2-oxoglutarate transaminase: A3780_10870.
- Links L-2,4-Diaminobutanoate and 1,3-Diaminopropane. L-2,4-Diaminobutanoate <=> 1,3-Diaminopropane + CO2 (R07650, EC 4.1.1.86). Catalysed by L-2,4-diaminobutyrate decarboxylase: A3780_10875.

Other genes on the map
- A3780_01560: siderophore biosynthesis protein [K28704; EC 6.3.2.-]
- A3780_01555: diaminopimelate decarboxylase [K28705; EC 4.1.1.-]
